Phytohormone action > signalling peptides > NCRP (non-cysteine-rich-peptide) category > PNP-peptide activity
Spirodela polyrhiza, MapMan bin assignment (MapMan store resource 545)

Identifier: 11.10.1.12
Parent bin: Phytohormone action > signalling peptides > NCRP (non-cysteine-rich-peptide) category
Child terms with annotated genes: Phytohormone action > signalling peptides > NCRP (non-cysteine-rich-peptide) category > PNP-peptide activity > PNP precursor polypeptide (1); Phytohormone action > signalling peptides > NCRP (non-cysteine-rich-peptide) category > PNP-peptide activity > PNP peptide receptor (PNP-R) (2)

Phytohormone action > signalling peptides > NCRP (non-cysteine-rich-peptide) category > PNP-peptide activity > PNP precursor polypeptide (1):
spipo31g0001000

Phytohormone action > signalling peptides > NCRP (non-cysteine-rich-peptide) category > PNP-peptide activity > PNP peptide receptor (PNP-R) (2):
spipo4g0068000, spipo1g0042900
